# Ntrk2
Organism: Mus musculus (translated from human by orthology)
Evidence: text mining, prediction, high-throughput screens or automatic expansion of pathway diagrams; not curated as such by hand
Identifier: P15209
Protein name: BDNF/NT-3 growth factors receptor

Text-mined or predicted regulation:
- Akap4 (A-kinase anchor protein 4) acts on Ntrk2 [REACH; PMID 26839918]
- Amelx acts on Ntrk2 [REACH; PMID 30991078]
- Ehd4 (EH domain-containing protein 4) acts on Ntrk2 [NCI-PID; PMID 15917464]
- Insr (Insulin receptor) acts on Ntrk2 [NetworKIN; PMID 17570479]
- Lyn (Tyrosine-protein kinase Lyn) acts on Ntrk2 [NetworKIN; PMID 17570479]
- Signalling regulators without a cited paper, each acts on Ntrk2: Src [Reactome]
- Dlx1 (Homeobox protein DLX-1) induces transcription of Ntrk2 [ExTRI; PMID 18086710]
- Dlx2 (Homeobox protein DLX-2) induces transcription of Ntrk2 [ExTRI; PMID 18086710]
- Dlx4 (Homeobox protein DLX-4) induces transcription of Ntrk2 [ExTRI; PMID 23697635]
- Gli1 (Transcription activator GLI1) represses transcription of Ntrk2 [TFactS, DoRothEA confidence D; PMID 18924150]
- Klf7 (Krueppel-like factor 7) induces transcription of Ntrk2 [ExTRI; PMID 17553693]
- Mycn (N-myc proto-oncogene protein) induces transcription of Ntrk2 [GEREDB; PMID 12808116]
- Pou4f1 (POU domain, class 4, transcription factor 1) induces transcription of Ntrk2 [ExTRI; PMID 20096094]
- Tcf3 induces transcription of Ntrk2 [ExTRI; PMID 19801649]
- Thra (Thyroid hormone receptor alpha) induces transcription of Ntrk2 [GEREDB; PMID 8134111]
- Wt1 induces transcription of Ntrk2 [ExTRI; PMID 16264195]
- Transcription factors without a cited paper, each regulates transcription of Ntrk2: Cebpa, Ctcf, E2f1, Esr1, Fos, Foxa1, Gata2, Mitf, Prdm14, Runx1, Sox2, Tfap2c, Tp53 [PAZAR, DoRothEA confidence D]; Lef1 [ReMap, DoRothEA confidence D]
- Phosphorylation at Tyr515 by Bdnf [REACH, Sparser; PMID 21849472, 26899129, 28679669, 33606976]; Ngfr [NCI-PID; PMID 10207144, 1375038, 9927421]; Ehd4 [NCI-PID; PMID 15917464]; Akap4 [REACH; PMID 26839918]
- Phosphorylation at Tyr701 by Ngfr [NCI-PID; PMID 10207144, 1375038, 9927421]
- Phosphorylation at Tyr705 by Ngfr [NCI-PID; PMID 10207144, 1375038, 9927421]; Amelx [REACH; PMID 30991078]; Insr [KEA; PMID 17570479]; Fyn [Reactome]
- Phosphorylation at Tyr706 by Ngfr [NCI-PID; PMID 10207144, 1375038, 9927421]; Amelx [REACH; PMID 30991078]; Insr [KEA; PMID 17570479]; Fyn [Reactome]
- Phosphorylation at Tyr816 by Ngfr [NCI-PID; PMID 10207144, 1375038, 9927421]; Bdnf [REACH; PMID 26740873]